Organism: Gossypium hirsutum
Source: MapMan bin assignment (PLAZA 5.0)

Component (2):
Gohir.A01G052100, Gohir.D01G041500

Component (2):
Gohir.A11G080700, Gohir.D11G085300

MapMan bin: DNA damage response > nonhomologous end-joining (NHEJ) repair > Ku70-Ku80 helicase complex
Identifier: 14.4.1
Parent bin: DNA damage response > nonhomologous end-joining (NHEJ) repair
Child terms with annotated genes: DNA damage response > nonhomologous end-joining (NHEJ) repair > Ku70-Ku80 helicase complex > component KU70 (2); DNA damage response > nonhomologous end-joining (NHEJ) repair > Ku70-Ku80 helicase complex > component KU80 (2)
